Gluconeogenesis in Caldicellulosiruptor obsidiansis OB47

Class: Carbohydrate biosynthesis. Proteins placed by automatic annotation (unreviewed entries).

Member: phosphoenolpyruvate carboxykinase (GTP) (EC 4.1.1.32). Genes: pckG (COB47_0351, D9TI57)
  oxaloacetate + GTP = phosphoenolpyruvate + GDP + CO2 [RHEA:10388]
Member: triose-phosphate isomerase (EC 5.3.1.1). Genes: tpiA (COB47_1148, D9TKB5)
  D-glyceraldehyde 3-phosphate = dihydroxyacetone phosphate [RHEA:18585]
